Organism: Pan paniscus
Source: Rat Genome Database Pathway Ontology annotations
Evidence codes: ISO sequence orthology

Genes annotated directly: ISO from SMPDB (4):
AGT, AGTR1, ACE, REN

Pathway: olmesartan pharmacodynamics pathway
The pathway of olmesartan-target interaction and of the biochemical or physiological responses to drug. The drug is an antagonist of the angiotensin II receptor type 1. Genetic variations can cause differences in the response of the organism to the drug.
Identifier: PW:0001909
Parent terms: is a olmesartan drug pathway
